sporopollenin precursors biosynthesis in Hypericibacter adhaerens
Subsystem of Hypericibacter-adhaerens (paromita98/RECONSTRUCTION-OF-GENOME-SCALE-METABOLIC-MODEL), a genome-scale metabolic model of Hypericibacter adhaerens. It holds 47 reactions and 1 gene.

1. Butanoate:CoA ligase (AMP-forming) (rxn00873_c0), EC 6.2.1.3
   ATP + CoA + Butyrate → PPi + H+ + AMP + Butyryl-CoA  (cytosol)
   Genes: NZ_CP042582_1_3287269_3285674

2. FACOAL140(ISO) (rxn05247_c0), EC 6.2.1.3
   ATP + CoA + fa1 → PPi + AMP + fa1coa  (cytosol)
   Genes: NZ_CP042582_1_3287269_3285674

3. FACOAL150(anteiso) (rxn05248_c0), EC 6.2.1.3
   ATP + CoA + fa4 → PPi + AMP + fa4coa  (cytosol)
   Genes: NZ_CP042582_1_3287269_3285674

4. FACOAL150(ISO) (rxn05249_c0), EC 6.2.1.3
   ATP + CoA + fa3 → PPi + AMP + fa3coa  (cytosol)
   Genes: NZ_CP042582_1_3287269_3285674

5. FACOAL160(ISO) (rxn05250_c0), EC 6.2.1.3
   ATP + CoA + fa6 → PPi + AMP + fa6coa  (cytosol)
   Genes: NZ_CP042582_1_3287269_3285674

6. FACOAL170(anteiso) (rxn05251_c0), EC 6.2.1.3
   ATP + CoA + fa12 → PPi + AMP + fa12coa  (cytosol)
   Genes: NZ_CP042582_1_3287269_3285674

7. FACOAL170(ISO) (rxn05252_c0), EC 6.2.1.3
   ATP + CoA + fa11 → PPi + AMP + fa11coa  (cytosol)
   Genes: NZ_CP042582_1_3287269_3285674

8. fatty-acid-CoA ligase (decanoate transport via vectoral Co-A coupling) (rxn08448_c0), EC 6.2.1.3
   ATP [cytosol] + CoA [cytosol] + H+ [extracellular space] + Decanoate [extracellular space] → PPi [cytosol] + 2 H+ [cytosol] + AMP [cytosol] + Decanoyl-CoA [cytosol]
   Genes: NZ_CP042582_1_3287269_3285674

9. decanoyl-CoA hydrolase (rxn08439_c0), EC 3.1.2.2
   H2O + Decanoyl-CoA → H+ + CoA + Decanoate  (cytosol)

10. fatty-acid--CoA ligase (decanoate), peroxisomal (rxn09453_c0), EC 6.2.1.3
   ATP + CoA + Decanoate → PPi + H+ + AMP + Decanoyl-CoA  (cytosol)
   Genes: NZ_CP042582_1_3287269_3285674

11. fatty-acid-CoA ligase (dodecanoate transport via vectoral Co-A coupling) (rxn08449_c0), EC 6.2.1.3
   ATP [cytosol] + CoA [cytosol] + H+ [extracellular space] + ddca [extracellular space] → PPi [cytosol] + 2 H+ [cytosol] + AMP [cytosol] + Lauroyl-CoA [cytosol]
   Genes: NZ_CP042582_1_3287269_3285674

12. lauroyl-CoA hydrolase (rxn08440_c0), EC 3.1.2.2
   H2O + Lauroyl-CoA → H+ + CoA + ddca  (cytosol)

13. acyl-coenzyme A ligase (rxn09452_c0), EC 6.2.1.3
   ATP + CoA + ddca → PPi + H+ + AMP + Lauroyl-CoA  (cytosol)
   Genes: NZ_CP042582_1_3287269_3285674

14. fatty-acid-CoA ligase (tetradecanoate transport via vectoral Co-A coupling) (rxn08450_c0), EC 6.2.1.3
   ATP [cytosol] + CoA [cytosol] + H+ [extracellular space] + Myristic acid [extracellular space] → PPi [cytosol] + 2 H+ [cytosol] + AMP [cytosol] + Myristoyl-CoA [cytosol]
   Genes: NZ_CP042582_1_3287269_3285674

15. myristoyl-CoA hydrolase (rxn08441_c0), EC 3.1.2.2
   H2O + Myristoyl-CoA → H+ + CoA + Myristic acid  (cytosol)

16. acyl-coenzyme A ligase (rxn05736_c0), EC 6.2.1.3
   ATP + CoA + Myristic acid → PPi + H+ + AMP + Myristoyl-CoA  (cytosol)
   Genes: NZ_CP042582_1_3287269_3285674

17. fatty-acid-CoA ligase (tetradecenoate transport via vectoral Co-A coupling) (rxn08451_c0), EC 6.2.1.3
   ATP [cytosol] + CoA [cytosol] + H+ [extracellular space] + tetradecenoate [extracellular space] → PPi [cytosol] + H+ [cytosol] + AMP [cytosol] + Tetradecenoyl-CoA [cytosol]
   Genes: NZ_CP042582_1_3287269_3285674

18. fatty-acid-CoA ligase (hexadecanoate transport via vectoral Co-A coupling) (rxn08452_c0), EC 6.2.1.3
   ATP [cytosol] + CoA [cytosol] + H+ [extracellular space] + Palmitate [extracellular space] → PPi [cytosol] + 2 H+ [cytosol] + AMP [cytosol] + Palmitoyl-CoA [cytosol]
   Genes: NZ_CP042582_1_3287269_3285674

19. Palmitoyl-CoA hydrolase (rxn00943_c0), EC 3.1.2.2
   H2O + Palmitoyl-CoA → H+ + CoA + Palmitate  (cytosol)

20. Palmitate:CoA ligase (AMP-forming) (rxn00947_c0), EC 6.2.1.3
   ATP + CoA + Palmitate → PPi + H+ + AMP + Palmitoyl-CoA  (cytosol)
   Genes: NZ_CP042582_1_3287269_3285674

21. fatty-acid-CoA ligase (hexadecenoate transport via vectoral Co-A coupling) (rxn08453_c0), EC 6.2.1.3
   ATP [cytosol] + CoA [cytosol] + H+ [extracellular space] + hexadecenoate [extracellular space] → PPi [cytosol] + H+ [cytosol] + AMP [cytosol] + Hexadecenoyl-CoA [cytosol]
   Genes: NZ_CP042582_1_3287269_3285674

22. fatty-acid-CoA ligase (octadecanoate transport via vectoral Co-A coupling) (rxn08454_c0), EC 6.2.1.3
   ATP [cytosol] + CoA [cytosol] + H+ [extracellular space] + ocdca [extracellular space] → PPi [cytosol] + 2 H+ [cytosol] + AMP [cytosol] + strcoa [cytosol]
   Genes: NZ_CP042582_1_3287269_3285674

23. Stearoyl-CoA hydrolase (rxn08444_c0), EC 3.1.2.2
   H2O + strcoa → H+ + CoA + ocdca  (cytosol)

24. acyl-coenzyme A ligase (rxn09449_c0), EC 6.2.1.3
   ATP + CoA + ocdca → PPi + H+ + AMP + strcoa  (cytosol)
   Genes: NZ_CP042582_1_3287269_3285674

25. fatty-acid-CoA ligase (octadecenoate transport via vectoral Co-A coupling) (rxn08455_c0), EC 6.2.1.3
   ATP [cytosol] + CoA [cytosol] + H+ [extracellular space] + octadecenoate [extracellular space] → PPi [cytosol] + H+ [cytosol] + AMP [cytosol] + Octadecenoyl-CoA [cytosol]
   Genes: NZ_CP042582_1_3287269_3285674

26. fatty-acid-CoA ligase (hexanoate transport via vectoral Co-A coupling) (rxn08456_c0), EC 6.2.1.3
   ATP [cytosol] + CoA [cytosol] + H+ [extracellular space] + Hexanoate [extracellular space] → PPi [cytosol] + 2 H+ [cytosol] + AMP [cytosol] + Hexanoyl-CoA [cytosol]
   Genes: NZ_CP042582_1_3287269_3285674

27. fatty-acid-CoA ligase (octanoate transport via vectoral Co-A coupling) (rxn08457_c0), EC 6.2.1.3
   ATP [cytosol] + CoA [cytosol] + H+ [extracellular space] + octanoate [extracellular space] → PPi [cytosol] + 2 H+ [cytosol] + AMP [cytosol] + Octanoyl-CoA [cytosol]
   Genes: NZ_CP042582_1_3287269_3285674

28. octanoyl-CoA ligase (rxn09444_c0), EC 6.2.1.3
   ATP + CoA + octanoate → PPi + H+ + AMP + Octanoyl-CoA  (cytosol)
   Genes: NZ_CP042582_1_3287269_3285674

29. fatty-acid--CoA ligase (octadecynoate) (rxn09447_c0), EC 6.2.1.3
   ATP + CoA + octadecynoate → PPi + AMP + Octadecynoyl-CoA  (cytosol)
   Genes: NZ_CP042582_1_3287269_3285674

30. fatty-acid--CoA ligase (Iso-C16:1) (rxn10019_c0), EC 6.2.1.3
   ATP + CoA + Fatty acid (Iso-C16:1) ⇌ PPi + H+ + AMP + Iso-C16:1 CoA  (cytosol)
   Genes: NZ_CP042582_1_3287269_3285674

31. fatty-acid--CoA ligase (anteiso-C17:1) (rxn10020_c0), EC 6.2.1.3
   ATP + CoA + Fatty acid (Anteiso-C17:1) ⇌ PPi + H+ + AMP + Anteiso-C17:1 CoA  (cytosol)
   Genes: NZ_CP042582_1_3287269_3285674

32. fatty-acid--CoA ligase (Iso-C17:1) (rxn10021_c0), EC 6.2.1.3
   ATP + CoA + Fatty acid (Iso-C17:1) ⇌ PPi + H+ + AMP + Iso-C17:1 CoA  (cytosol)
   Genes: NZ_CP042582_1_3287269_3285674

33. fatty-acid--CoA ligase (Iso-C14:0) (rxn10404_c0), EC 6.2.1.3
   ATP + CoA + fa1 → PPi + AMP + Iso-C14:0 CoA  (cytosol)
   Genes: NZ_CP042582_1_3287269_3285674

34. fatty-acid--CoA ligase (anteiso-C15:0) (rxn10405_c0), EC 6.2.1.3
   ATP + CoA + fa4 → PPi + AMP + Anteiso-C15:0 CoA  (cytosol)
   Genes: NZ_CP042582_1_3287269_3285674

35. fatty-acid--CoA ligase (Iso-C15:0) (rxn10406_c0), EC 6.2.1.3
   ATP + CoA + fa3 → PPi + AMP + Iso-C15:0 CoA  (cytosol)
   Genes: NZ_CP042582_1_3287269_3285674

36. fatty-acid--CoA ligase (Iso-C16:0) (rxn10407_c0), EC 6.2.1.3
   ATP + CoA + fa6 → PPi + AMP + Iso-C16:0 CoA  (cytosol)
   Genes: NZ_CP042582_1_3287269_3285674

37. fatty-acid--CoA ligase (Iso-C17:0) (rxn10409_c0), EC 6.2.1.3
   ATP + CoA + fa11 → PPi + AMP + Iso-C17:0 CoA  (cytosol)
   Genes: NZ_CP042582_1_3287269_3285674

38. Icosanoyl-CoA hydrolase (rxn11710_c0), EC 3.1.2.2
   H2O + Icosanoyl-CoA → 2 H+ + CoA + Arachidic acid  (cytosol)

39. Oleoyl-CoA hydrolase (rxn11711_c0), EC 3.1.2.2
   H2O + Oleoyl-CoA → H+ + CoA + Oleate  (cytosol)

40. acyl coa transferase (c18:1(c9)) (rxn12282_c0), EC 6.2.1.3
   ATP + CoA + Oleate → PPi + H+ + AMP + cis-octadec-9-enoyl-coa  (cytosol)
   Genes: NZ_CP042582_1_3287269_3285674

41. Linoleoyl-CoA hydrolase (rxn11712_c0), EC 3.1.2.2
   H2O + Linoleoyl-CoA → 2 H+ + CoA + Linoleate  (cytosol)

42. rxn11713 (rxn11713_c0), EC 3.1.2.2
   H2O + alpha-Linolenoyl-CoA → 2 H+ + CoA + Linolenate  (cytosol)

43. rxn11714 (rxn11714_c0), EC 3.1.2.2
   H2O + (5Z,8Z,11Z,14Z,17Z)-Icosapentaenoyl-CoA → 2 H+ + CoA + Eicosapentaenoic acid  (cytosol)

44. rxn11715 (rxn11715_c0), EC 3.1.2.2
   H2O + (4Z,7Z,10Z,13Z,16Z,19Z)-Docosahexaenoyl-CoA → 2 H+ + CoA + Docosahexaenoic acid  (cytosol)

45. rxn11716 (rxn11716_c0), EC 3.1.2.2
   H2O + gamma-Linolenoyl-CoA → 2 H+ + CoA + Gamolenic acid  (cytosol)

46. rxn11717 (rxn11717_c0), EC 3.1.2.2
   H2O + 8,11,14-Icosatrienoyl-CoA → 2 H+ + CoA + 8,11,14-Icosatrienoate  (cytosol)

47. rxn11718 (rxn11718_c0), EC 3.1.2.2
   H2O + Arachidonyl-CoA → 2 H+ + CoA + Arachidonate  (cytosol)